# Cobalamin transport and metabolism - Propioniciclava coleopterorum
KEGG pathway prv04980
Organism: Propioniciclava coleopterorum (Prokaryotes > Bacteria > Actinomycetota > Propioniciclava)
Projected from a reference pathway through KEGG orthologs, so not all of it need apply to this organism.
Only part of this genome's gene assignments is listed here.
Class: Organismal Systems > Digestive system

## Interactions and regulation (reference wiring, genes placed by orthology)
* Key: -> activation, -| inhibition, => induced expression, =| repressed expression, --- binding, -+- dissociation, ..> indirect effect, -/- lost interaction, ... state change.
* Cobamide coenzyme -> mutA/scpA
* Cobamide coenzyme --- meaB
* meaB --- mutA/scpA

## Genes
* mutA (G7070_02985): methylmalonyl-CoA mutase [K01847; EC 5.4.99.2]
* scpA (G7070_02990): methylmalonyl-CoA mutase [K01847; EC 5.4.99.2]
* meaB (G7070_02995): GTPase [K07588; EC 3.6.5.-]
